Pathway: Taurine and hypotaurine metabolism - Thrips palmi (melon thrips)
KEGG pathway tpal00430
Organism: Thrips palmi (melon thrips) (Eukaryotes > Animals > Insects > other Insecta)
Projected from a reference pathway through KEGG orthologs, so not all of it need apply to this organism.
Class: Metabolism > Metabolism of other amino acids

Reactions:
  L-Cysteine => 3-Sulfino-L-alanine. L-Cysteine + Oxygen <=> 3-Sulfino-L-alanine (R00893, EC 1.13.11.20). Catalysed by cysteine dioxygenase: 117646632.
  L-Cysteate => Taurine. L-Cysteate <=> Taurine + CO2 (R01682, EC 4.1.1.15, 4.1.1.29). Catalysed by glutamate decarboxylase: Gad1 (117652070); sulfinoalanine decarboxylase / aspartate 1-decarboxylase: black (117646047), 117647073.
  Taurine => 5-L-Glutamyl-taurine. (5-L-Glutamyl)-peptide + Taurine <=> Peptide + 5-L-Glutamyl-taurine (R01687, EC 2.3.2.2). Catalysed by gamma-glutamyltranspeptidase / glutathione hydrolase: 117653557; gamma-glutamyltranspeptidase / glutathione hydrolase / leukotriene-C4 hydrolase: 117644315, 117644412.
  3-Sulfino-L-alanine => Hypotaurine. 3-Sulfino-L-alanine <=> Hypotaurine + CO2 (R02466, EC 4.1.1.15, 4.1.1.29). Catalysed by glutamate decarboxylase: Gad1; sulfinoalanine decarboxylase / aspartate 1-decarboxylase: black, 117647073.
  Cysteamine => Hypotaurine. Cysteamine + Oxygen <=> Hypotaurine (R02467, EC 1.13.11.19). Catalysed by cysteamine dioxygenase: 117653448.
